UDP-alpha-D-xylose biosynthesis in Sphingomonas taxi

Class: Nucleotide-sugar biosynthesis. Proteins placed by automatic annotation (unreviewed entries).

Other members. Genes: MC45_17870 (A0A097ELF2)
